Monobactam biosynthesis - Nocardioides aquaticus
KEGG pathway naqu00261
Organism: Nocardioides aquaticus (Prokaryotes > Bacteria > Actinomycetota > Nocardioides)
Derived from the reference map by orthology, which does not show that the pathway is active here.
Class: Metabolism > Biosynthesis of other secondary metabolites

[Reactions]
* L-Aspartate => 4-Phospho-L-aspartate. ATP + L-Aspartate <=> ADP + 4-Phospho-L-aspartate (R00480, EC 2.7.2.4). Catalysed by aspartate kinase: ask (ENKNEFLB_00375).
* Sulfate => Adenylyl sulfate. ATP + Sulfate <=> Diphosphate + Adenylyl sulfate (R00529, EC 2.7.7.4). Catalysed by sulfate adenylyltransferase subunit 1: cysNC (ENKNEFLB_00799); sulfate adenylyltransferase subunit 2: cysD (ENKNEFLB_00800); sulfate adenylyltransferase: sat_cysC (ENKNEFLB_00807).
* Pyruvate + L-Aspartate 4-semialdehyde => (2S,4S)-4-Hydroxy-2,3,4,5-tetrahydrodipicolinate. L-Aspartate 4-semialdehyde + Pyruvate <=> (2S,4S)-4-Hydroxy-2,3,4,5-tetrahydrodipicolinate + H2O (R10147, EC 4.3.3.7). Catalysed by 4-hydroxy-tetrahydrodipicolinate synthase: dapA (ENKNEFLB_02955).
* (2S,4S)-4-Hydroxy-2,3,4,5-tetrahydrodipicolinate => 2,3,4,5-Tetrahydrodipicolinate. 2,3,4,5-Tetrahydrodipicolinate + NAD+ + H2O <=> (2S,4S)-4-Hydroxy-2,3,4,5-tetrahydrodipicolinate + NADH + H+ (R04198, EC 1.17.1.8). Catalysed by 4-hydroxy-tetrahydrodipicolinate reductase: dapB (ENKNEFLB_01477).
* (2S,4S)-4-Hydroxy-2,3,4,5-tetrahydrodipicolinate => 2,3,4,5-Tetrahydrodipicolinate. 2,3,4,5-Tetrahydrodipicolinate + NADP+ + H2O <=> (2S,4S)-4-Hydroxy-2,3,4,5-tetrahydrodipicolinate + NADPH + H+ (R04199, EC 1.17.1.8). Catalysed by 4-hydroxy-tetrahydrodipicolinate reductase: dapB.
* (S)-4-Hydroxymandelate => 4-Hydroxyphenylglyoxylate. (S)-4-Hydroxymandelate + Oxygen <=> 4-Hydroxyphenylglyoxylate + Hydrogen peroxide (R06633, EC 1.1.3.46). Catalysed by 4-hydroxymandelate oxidase: hmo (ENKNEFLB_02043).

[Other genes on the map]
* asd (ENKNEFLB_00376): Aspartate-semialdehyde dehydrogenase [K00133; EC 1.2.1.11]
